A KEGG organism pathway
Organism: Aliarcobacter faecis (Prokaryotes > Bacteria > Campylobacterota > Aliarcobacter)
Derived from the reference map by orthology, which does not show that the pathway is active here.

Reaction sequence 1 (genes listed for only part of it):
1) Oxaloacetate + Propanoyl-CoA <=> 2-Methylcitrate. 2-Methylcitrate + CoA <=> Propanoyl-CoA + Oxaloacetate + H2O (R00931, EC 2.3.3.5). Catalysed by 2-methylcitrate synthase: prpC (AFAEC_1950).
2) 2-Methylcitrate => 2-Methyl-trans-aconitate. 2-Methylcitrate <=> 2-Methyl-trans-aconitate + H2O (R11263, EC 4.2.1.117). Catalysed by 2-methylcitrate dehydratase (2-methyl-trans-aconitate forming): acnD (AFAEC_1951).
3) 2-Methyl-trans-aconitate <=> (Z)-But-2-ene-1,2,3-tricarboxylate (R11264, EC 5.3.3.-). Catalysed by 2-methylaconitate isomerase: prpF (AFAEC_1952).
4) (Z)-But-2-ene-1,2,3-tricarboxylate <=> (2S,3R)-3-Hydroxybutane-1,2,3-tricarboxylate. (2S,3R)-3-Hydroxybutane-1,2,3-tricarboxylate <=> (Z)-But-2-ene-1,2,3-tricarboxylate + H2O (R04425, EC 4.2.1.99). Catalysed by aconitate hydratase 2 / 2-methylisocitrate dehydratase: acnB (AFAEC_0932).
5) (2S,3R)-3-Hydroxybutane-1,2,3-tricarboxylate <=> Succinate. (2S,3R)-3-Hydroxybutane-1,2,3-tricarboxylate <=> Pyruvate + Succinate (R00409, EC 4.1.3.30). Catalysed by methylisocitrate lyase: prpB (AFAEC_1949).
6) Succinate => Fumarate. Reaction R02164. No gene is listed for this step.
7) Fumarate => (S)-Malate. (S)-Malate <=> Fumarate + H2O (R01082, EC 4.2.1.2). Catalysed by fumarate hydratase, class I: fumA (AFAEC_0401); fumarate hydratase, class II: fumC (AFAEC_0753).
8) (S)-Malate => Oxaloacetate. (S)-Malate + NAD+ <=> Oxaloacetate + NADH + H+ (R00342, EC 1.1.1.37). Catalysed by malate dehydrogenase: mdh (AFAEC_1851). Alternatively: (S)-Malate + Quinone <=> Oxaloacetate + Hydroquinone (R00361, EC 1.1.5.4). Catalysed by malate dehydrogenase (quinone): mqo (AFAEC_0669).

Further reactions:
  Propanoyl-CoA <=> Propionyladenylate. Propionyladenylate + CoA <=> AMP + Propanoyl-CoA (R00926, EC 6.2.1.1). Catalysed by acetyl-CoA synthetase: AFAEC_0404.
  Propionyladenylate <=> Propanoate. ATP + Propanoate <=> Diphosphate + Propionyladenylate (R01354, EC 6.2.1.1). Catalysed by acetyl-CoA synthetase: AFAEC_0404.
  Propanoyl phosphate <=> Propanoyl-CoA. Propanoyl-CoA + Orthophosphate <=> Propanoyl phosphate + CoA (R00921, EC 2.3.1.8). Catalysed by phosphate acetyltransferase: pta (AFAEC_0646).
  Enzyme N6-(dihydrolipoyl)lysine => Enzyme N6-(lipoyl)lysine. Enzyme N6-(dihydrolipoyl)lysine + NAD+ <=> Enzyme N6-(lipoyl)lysine + NADH + H+ (R07618, EC 1.8.1.4). Catalysed by dihydrolipoyl dehydrogenase: lpdA (AFAEC_0827).
  Propanoate <=> Propanoyl phosphate. ATP + Propanoate <=> ADP + Propanoyl phosphate (R01353, EC 2.7.2.1). Catalysed by acetate kinase: ackA1 (AFAEC_0645), ackA2 (AFAEC_0647).
  Propenoyl-CoA => Propanoyl-CoA. Propanoyl-CoA + NADP+ <=> Propenoyl-CoA + NADPH + H+ (R00919, EC 1.3.1.-). Catalysed by acrylyl-CoA reductase (NADPH): AFAEC_2233.
  Acetyl-CoA => Malonyl-CoA. ATP + Acetyl-CoA + HCO3- <=> ADP + Orthophosphate + Malonyl-CoA (R00742, EC 6.4.1.2). Catalysed by acetyl-CoA carboxylase, biotin carboxylase subunit: accC (AFAEC_2219); acetyl-CoA carboxylase carboxyl transferase subunit alpha: accA (AFAEC_0252); acetyl-CoA carboxylase carboxyl transferase subunit beta: accD (AFAEC_0521); acetyl-CoA carboxylase biotin carboxyl carrier protein: accB (AFAEC_2220).

This pathway is Propanoate metabolism - Aliarcobacter faecis.
KEGG pathway afc00640
Class: Metabolism > Carbohydrate metabolism
